# Vesicle trafficking > post-Golgi trafficking > clathrin coated vesicle (CCV) machinery > AP-1 trans-Golgi network cargo adaptor complex

Organism: Coffea canephora
Source: MapMan bin assignment (PLAZA 5.0)

Vesicle trafficking > post-Golgi trafficking > clathrin coated vesicle (CCV) machinery > AP-1 trans-Golgi network cargo adaptor complex > large subunit gamma (AP1G) (1):
Cc11_g14450

Vesicle trafficking > post-Golgi trafficking > clathrin coated vesicle (CCV) machinery > AP-1 trans-Golgi network cargo adaptor complex > large subunit beta (AP1/2B) (1):
- Cc08_g15000

Vesicle trafficking > post-Golgi trafficking > clathrin coated vesicle (CCV) machinery > AP-1 trans-Golgi network cargo adaptor complex > medium subunit mu (AP1M) (1):
- Cc11_g15540

Vesicle trafficking > post-Golgi trafficking > clathrin coated vesicle (CCV) machinery > AP-1 trans-Golgi network cargo adaptor complex > small subunit sigma (AP1S) (2):
Cc11_g06430 Cc05_g01370

Identifier: 22.3.1.2
Parent bin: Vesicle trafficking > post-Golgi trafficking > clathrin coated vesicle (CCV) machinery
Child terms with annotated genes: Vesicle trafficking > post-Golgi trafficking > clathrin coated vesicle (CCV) machinery > AP-1 trans-Golgi network cargo adaptor complex > large subunit gamma (AP1G) (1); Vesicle trafficking > post-Golgi trafficking > clathrin coated vesicle (CCV) machinery > AP-1 trans-Golgi network cargo adaptor complex > large subunit beta (AP1/2B) (1); Vesicle trafficking > post-Golgi trafficking > clathrin coated vesicle (CCV) machinery > AP-1 trans-Golgi network cargo adaptor complex > medium subunit mu (AP1M) (1); Vesicle trafficking > post-Golgi trafficking > clathrin coated vesicle (CCV) machinery > AP-1 trans-Golgi network cargo adaptor complex > small subunit sigma (AP1S) (2)
